# Amino acid metabolism > degradation > branched-chain amino acid > acyl-CoA dehydrogenase oxidation > ETF electron transfer flavoprotein heterodimer

Organism: Durio zibethinus
Source: MapMan bin assignment (PLAZA 5.0)

Amino acid metabolism > degradation > branched-chain amino acid > acyl-CoA dehydrogenase oxidation > ETF electron transfer flavoprotein heterodimer > subunit alpha (1):
Duzib213G0852

Amino acid metabolism > degradation > branched-chain amino acid > acyl-CoA dehydrogenase oxidation > ETF electron transfer flavoprotein heterodimer > subunit beta (1):
Duzib212G0218

Identifier: 4.2.7.8.1
Parent bin: Amino acid metabolism > degradation > branched-chain amino acid > acyl-CoA dehydrogenase oxidation
Child terms with annotated genes: Amino acid metabolism > degradation > branched-chain amino acid > acyl-CoA dehydrogenase oxidation > ETF electron transfer flavoprotein heterodimer > subunit alpha (1); Amino acid metabolism > degradation > branched-chain amino acid > acyl-CoA dehydrogenase oxidation > ETF electron transfer flavoprotein heterodimer > subunit beta (1)
